Phosphonate and phosphinate metabolism in [Eubacteriaceae] bacterium CHKCI004 & [Eubacterium] sp. An3 (metagenomic species pangenome msp_0575)
Subsystem of Gut microbiome atlas model msp_0575, a genome-scale metabolic model of [Eubacteriaceae] bacterium CHKCI004 & [Eubacterium] sp. An3 (metagenomic species pangenome msp_0575). It holds 3 reactions.
The model file names no subsystems; reactions are grouped by the subsystem or pathway that their identifiers have in BiGG, VMH, KEGG or MetaCyc, so a group may be only a fragment of its pathway.

1. CTP:choline-phosphate cytidylyltransferase (rxn01885), EC 2.7.7.15
   CTP + H+ + 2-Trimethylaminoethylphosphonate <-> PPi + CMP-2-trimethylaminoethylphosphonate  (cytosol)

2. (2-Aminoethyl)phosphonate:pyruvate aminotransferase (rxn02900), EC 2.6.1.37
   Pyruvate + Ciliatine <-> L-Alanine + Phosphonoacetaldehyde  (cytosol)

3. 2-Phosphonoacetaldehyde phosphonohydrolase (rxn00537), EC 3.11.1.1
   H2O + Phosphonoacetaldehyde -> Phosphate + Acetaldehyde  (cytosol)